Lipoprotein biosynthesis (signal peptide cleavage) in Bifidobacterium tissieri

Class: Protein modification. Proteins placed by automatic annotation (unreviewed entries).

Other members. Genes: lspA (BTIS_1018, A0A261FF74)
